One subsystem of EMBL GEMs Bacillus beveridgei MLTeJB, a genome-scale metabolic model of Bacillus beveridgei MLTeJB: 21 reactions and 33 genes.
The model file names no subsystems; reactions are grouped by the subsystem or pathway that their identifiers have in BiGG, VMH, KEGG or MetaCyc, so a group may be only a fragment of its pathway.

reaction | equation | compartment | EC | gene rule | PMID
Enolase | D-Glycerate 2-phosphate ⇌ H2O + Phosphoenolpyruvate | cytosol | 4.2.1.11 | WP_069364111.1 | -
Pyruvate kinase | ADP + H+ + Phosphoenolpyruvate → ATP + Pyruvate | cytosol | 2.7.1.40 | WP_069364367.1 | -
L-lactate dehydrogenase | L-Lactate + NAD+ ⇌ H+ + NADH + Pyruvate | cytosol | 1.1.1.27 | WP_069366627.1 | -
Pyruvate dehydrogenase | CoA + NAD+ + Pyruvate → Acetyl-CoA + CO2 + NADH | cytosol | 2.3.1.12 | (WP_069365314.1 and WP_069365315.1 and WP_069365316.1) or (WP_069365314.1 and WP_069365315.1 and WP_069365316.1 and WP_069365317.1) | -
Phosphoenolpyruvate synthase | ATP + H2O + Pyruvate → AMP + 2 H+ + Phosphoenolpyruvate + Phosphate | cytosol | 2.7.9.2 | WP_069366277.1 | -
Glycine-cleavage complex | NAD+ + Dihydrolipolprotein → H+ + NADH + Lipoylprotein | cytosol | 1.8.1.4 | WP_069364771.1 or WP_069365314.1 or WP_069366104.1 | -
Phosphoglycerate mutase | D-Glycerate 2-phosphate ⇌ 3-Phospho-D-glycerate | cytosol | 5.4.2.12 | WP_084007180.1 | -
Fructose-bisphosphate aldolase | D-Fructose 1,6-bisphosphate ⇌ Dihydroxyacetone phosphate + Glyceraldehyde 3-phosphate | cytosol | 4.1.2.13 | WP_069363718.1 | -
Triose-phosphate isomerase | Dihydroxyacetone phosphate ⇌ Glyceraldehyde 3-phosphate | cytosol | 5.3.1.1 | WP_069364109.1 | -
Glyceraldehyde-3-phosphate dehydrogenase | Glyceraldehyde 3-phosphate + NAD+ + Phosphate ⇌ 3-Phospho-D-glyceroyl phosphate + H+ + NADH | cytosol | 1.2.1.59 | WP_069364107.1 or WP_069364378.1 | -
Glyceraldehyde-3-phosphate dehydrogenase (NAD(P)+) (phosphorylating) | 3-Phospho-D-glyceroyl phosphate + H+ + NADPH → Glyceraldehyde 3-phosphate + NADP+ + Phosphate | cytosol | 1.2.1.59 | WP_069364378.1 | -
Fructose-bisphosphatase | D-Fructose 1,6-bisphosphate + H2O → D-Fructose 6-phosphate + Phosphate | cytosol | 3.1.3.11 | WP_069364039.1 or WP_069364149.1 | -
Phosphofructokinase | ATP + D-Fructose 6-phosphate → ADP + D-Fructose 1,6-bisphosphate + H+ | cytosol | 2.7.1.11 | WP_069364366.1 or WP_069364976.1 | -
Glucose-6-phosphate isomerase | D-Glucose 6-phosphate ⇌ D-Fructose 6-phosphate | cytosol | 5.3.1.9 | WP_069364175.1 | -
Glucose-6-phosphate phosphatase | D-Glucose 6-phosphate + H2O → D-Glucose + Phosphate | cytosol | 3.1.3.9 | WP_069363913.1 | -
Hexokinase (D-glucose:ATP) | ATP + D-Glucose → ADP + D-Glucose 6-phosphate + H+ | cytosol | 2.7.1.2 | WP_069363895.1 or WP_069365694.1 or WP_069365736.1 or WP_069366139.1 or WP_084007265.1 | -
1,4-alpha-glucan branching enzyme (glycogen -> bglycogen) | Glycogen → Branching glycogen | cytosol | 2.4.1.18 | WP_069364241.1 | -
Glycogen debranching enzyme (bglycogen -> glycogen) | Branching glycogen → Glycogen | cytosol | 2.4.1.18 | - | -
Glycogen phosphorylase | Glycogen + Phosphate → D-Glucose 1-phosphate | cytosol | - | WP_069364237.1 or WP_069364241.1 | -
Glucose-1-phosphate adenylyltransferase | ATP + D-Glucose 1-phosphate + H+ → ADPglucose + Diphosphate | cytosol | 2.7.7.27 | WP_069363801.1 or WP_069364239.1 or WP_069364240.1 | -
Glycogen synthase (ADPGlc) | ADPglucose → ADP + Glycogen + H+ | cytosol | 2.4.1.21 | WP_069364238.1 or WP_069364871.1 | -

Subsystem: Glycolysis / Gluconeogenesis